Pathway: Steroid biosynthesis - Mandrillus leucophaeus (drill)
KEGG pathway mleu00100
Organism: Mandrillus leucophaeus (drill) (Eukaryotes > Animals > Mammals > Primates)
Derived from the reference map by orthology, which does not show that the pathway is active here.
Class: Metabolism > Lipid metabolism

## Cholesterol biosynthesis, FPP => cholesterol (module M00101, complete in this genome)
1) trans,trans-Farnesyl diphosphate => Presqualene diphosphate. 2 trans,trans-Farnesyl diphosphate <=> Diphosphate + Presqualene diphosphate (R00702, EC 2.5.1.21). Catalysed by farnesyl-diphosphate farnesyltransferase: FDFT1 (105532587).
2) Presqualene diphosphate => Squalene. Presqualene diphosphate + NADPH + H+ <=> Diphosphate + Squalene + NADP+ (R02872, EC 2.5.1.21). Catalysed by farnesyl-diphosphate farnesyltransferase: FDFT1.
3) Squalene => (S)-2,3-Epoxysqualene. Squalene + Oxygen + [Reduced NADPH---hemoprotein reductase] <=> (S)-2,3-Epoxysqualene + [Oxidized NADPH---hemoprotein reductase] + H2O (R02874, EC 1.14.14.17). Catalysed by squalene monooxygenase: SQLE (105554625).
4) (S)-2,3-Epoxysqualene <=> Lanosterol (R03199, EC 5.4.99.7). Catalysed by lanosterol synthase: LSS (105551552).
5) Lanosterol => 4,4-Dimethyl-5alpha-cholesta-8,14,24-trien-3beta-ol. Lanosterol + 3 [Reduced NADPH---hemoprotein reductase] + 3 Oxygen <=> 4,4-Dimethyl-5alpha-cholesta-8,14,24-trien-3beta-ol + Formate + 3 [Oxidized NADPH---hemoprotein reductase] + 4 H2O (R05640, EC 1.14.14.154). Catalysed by sterol 14alpha-demethylase: CYP51A1 (105546502).
6) 4,4-Dimethyl-5alpha-cholesta-8,14,24-trien-3beta-ol => 14-Demethyllanosterol. 14-Demethyllanosterol + NADP+ <=> 4,4-Dimethyl-5alpha-cholesta-8,14,24-trien-3beta-ol + NADPH + H+ (R05639, EC 1.3.1.70). Catalysed by Delta14-sterol reductase: TM7SF2 (105549134); Delta14-sterol reductase (lamin-B receptor): LBR (105552325).
7) 14-Demethyllanosterol => 4alpha-Methylzymosterol-4-carboxylate. 14-Demethyllanosterol + 6 Ferrocytochrome b5 + 3 Oxygen + 6 H+ <=> 4alpha-Methylzymosterol-4-carboxylate + 6 Ferricytochrome b5 + 4 H2O (R07509, EC 1.14.18.9). Catalysed by methylsterol monooxygenase: MSMO1 (105530296).
8) 4alpha-Methylzymosterol-4-carboxylate => 3-Keto-4-methylzymosterol. 4alpha-Methylzymosterol-4-carboxylate + NADP+ <=> 3-Keto-4-methylzymosterol + NADPH + H+ + CO2 (R07494, EC 1.1.1.170). Catalysed by sterol-4alpha-carboxylate 3-dehydrogenase (decarboxylating): NSDHL (105535676).
9) 3-Keto-4-methylzymosterol => 4alpha-Methylzymosterol. 3-Keto-4-methylzymosterol + NADPH + H+ <=> 4alpha-Methylzymosterol + NADP+ (R07495, EC 1.1.1.270). Catalysed by 17beta-estradiol 17-dehydrogenase / 3beta-hydroxysteroid 3-dehydrogenase: HSD17B7 (105550995).
10) 4alpha-Methylzymosterol => 4alpha-Carboxy-5alpha-cholesta-8,24-dien-3beta-ol. 4alpha-Methylzymosterol + 6 Ferrocytochrome b5 + 3 Oxygen + 6 H+ <=> 4alpha-Carboxy-5alpha-cholesta-8,24-dien-3beta-ol + 6 Ferricytochrome b5 + 4 H2O (R12403, EC 1.14.18.9). Catalysed by methylsterol monooxygenase: MSMO1.
11) 4alpha-Carboxy-5alpha-cholesta-8,24-dien-3beta-ol => Zymosterone. 4alpha-Carboxy-5alpha-cholesta-8,24-dien-3beta-ol + NADP+ <=> Zymosterone + NADPH + H+ + CO2 (R12404, EC 1.1.1.170). Catalysed by sterol-4alpha-carboxylate 3-dehydrogenase (decarboxylating): NSDHL.
12) Zymosterone => Zymosterol. Zymosterone + NADPH + H+ <=> Zymosterol + NADP+ (R12405, EC 1.1.1.270). Catalysed by 17beta-estradiol 17-dehydrogenase / 3beta-hydroxysteroid 3-dehydrogenase: HSD17B7.
13) Zymosterol <=> 5alpha-Cholest-8-en-3beta-ol. Zymosterol + NADPH + H+ <=> 5alpha-Cholest-8-en-3beta-ol + NADP+ (R07498, EC 1.3.1.72). Catalysed by Delta24-sterol reductase: DHCR24 (105534902).
14) 5alpha-Cholest-8-en-3beta-ol => Lathosterol. Lathosterol <=> 5alpha-Cholest-8-en-3beta-ol (R03353, EC 5.3.3.5). Catalysed by cholestenol Delta-isomerase: EBP (105547731).
15) Lathosterol => 7-Dehydrocholesterol. Lathosterol + 2 Ferrocytochrome b5 + Oxygen + 2 H+ <=> 7-Dehydrocholesterol + 2 Ferricytochrome b5 + 2 H2O (R07215, EC 1.14.19.20). Catalysed by Delta7-sterol 5-desaturase: SC5D (105528269).
16) 7-Dehydrocholesterol => Cholesterol. Cholesterol + NAD+ <=> 7-Dehydrocholesterol + NADH + H+ (R01451, EC 1.3.1.21). Catalysed by 7-dehydrocholesterol reductase: DHCR7 (105545304). Alternatively: Cholesterol + NADP+ <=> 7-Dehydrocholesterol + NADPH + H+ (R01456, EC 1.3.1.21). Catalysed by 7-dehydrocholesterol reductase: DHCR7.

## Cholecalciferol biosynthesis (module M00103, complete in this genome)
1) 7-Dehydrocholesterol => Vitamin D3. 7-Dehydrocholesterol + hn <=> Vitamin D3 (R03311). Non-enzymatic.
2) Vitamin D3 => Calcidiol. Calcidiol + [Oxidized NADPH---hemoprotein reductase] + H2O <=> Vitamin D3 + [Reduced NADPH---hemoprotein reductase] + Oxygen (R03611, EC 1.14.14.24). Catalysed by vitamin D 25-hydroxylase: CYP2R1 (105553481).
3) Calcidiol => Calcitriol. Calcidiol + 2 Reduced adrenal ferredoxin + 2 H+ + Oxygen <=> Calcitriol + Oxidized adrenal ferredoxin + H2O (R03610, EC 1.14.15.18). Catalysed by calcidiol 1-monooxygenase (25-hydroxyvitamin D3 1alpha-hydroxylase): CYP27B1 (105545594).

## Further reactions
- Obtusifoliol => 4alpha-Methyl-5alpha-ergosta-8,14,24(28)-trien-3beta-ol. Obtusifoliol + 3 [Reduced NADPH---hemoprotein reductase] + 3 Oxygen <=> 4alpha-Methyl-5alpha-ergosta-8,14,24(28)-trien-3beta-ol + Formate + 3 [Oxidized NADPH---hemoprotein reductase] + 4 H2O (R05731, EC 1.14.14.154). Catalysed by sterol 14alpha-demethylase: CYP51A1.
- 4alpha-Methyl-5alpha-ergosta-8,14,24(28)-trien-3beta-ol => 4alpha-Methylfecosterol. 4alpha-Methyl-5alpha-ergosta-8,14,24(28)-trien-3beta-ol + NADPH + H+ <=> 4alpha-Methylfecosterol + NADP+ (R07483, EC 1.3.1.70). Catalysed by Delta14-sterol reductase: TM7SF2.
- 4alpha-Methylfecosterol <=> 24-Methylenelophenol (R07484, EC 5.3.3.5). Catalysed by cholestenol Delta-isomerase: EBP.
- Delta7-Avenasterol => 5-Dehydroavenasterol. Delta7-Avenasterol + 2 Ferrocytochrome b5 + Oxygen + 2 H+ <=> 5-Dehydroavenasterol + 2 Ferricytochrome b5 + 2 H2O (R07486, EC 1.14.19.20). Catalysed by Delta7-sterol 5-desaturase: SC5D.
- 5-Dehydroavenasterol <=> Isofucosterol (R07487, EC 1.3.1.21). Catalysed by 7-dehydrocholesterol reductase: DHCR7.
- Isofucosterol => beta-Sitosterol. Isofucosterol + NADPH + H+ <=> beta-Sitosterol + NADP+ (R07488, EC 1.3.1.-). Catalysed by Delta24-sterol reductase: DHCR24.
- Episterol => 5-Dehydroepisterol. Episterol + 2 Ferrocytochrome b5 + Oxygen + 2 H+ <=> 5-Dehydroepisterol + 2 Ferricytochrome b5 + 2 H2O (R07491, EC 1.14.19.20). Catalysed by Delta7-sterol 5-desaturase: SC5D.
- 5-Dehydroepisterol <=> 24-Methylenecholesterol (R07492, EC 1.3.1.21). Catalysed by 7-dehydrocholesterol reductase: DHCR7.
- 24-Methylenecholesterol => Campesterol. 24-Methylenecholesterol + NADPH + H+ <=> Campesterol + NADP+ (R07493, EC 1.3.1.-). Catalysed by Delta24-sterol reductase: DHCR24.
- Episterol => 5,7,24(28)-Ergostatrienol. Episterol + 2 Ferrocytochrome b5 + Oxygen + 2 H+ <=> 5,7,24(28)-Ergostatrienol + 2 Ferricytochrome b5 + 2 H2O (R07505). Catalysed by Delta7-sterol 5-desaturase: SC5D.
- 24-Methylenecholesterol => 24-epi-Campesterol. 24-Methylenecholesterol + NADPH + H+ <=> 24-epi-Campesterol + NADP+ (R11096, EC 1.3.1.-). Catalysed by Delta24-sterol reductase: DHCR24.
- Lanosterol <=> 24,25-Dihydrolanosterol. Lanosterol + NADPH + H+ <=> 24,25-Dihydrolanosterol + NADP+ (R03689, EC 1.3.1.72). Catalysed by Delta24-sterol reductase: DHCR24.
- Lanosterol => 4,4-Dimethyl-5alpha-cholesta-8,14,24-trien-3beta-ol. Lanosterol + 6 Reduced ferredoxin + 6 H+ + 3 Oxygen <=> 4,4-Dimethyl-5alpha-cholesta-8,14,24-trien-3beta-ol + Formate + 6 Oxidized ferredoxin + 4 H2O (R12323, EC 1.14.15.36). Catalysed by sterol 14alpha-demethylase: CYP51A1.
- 14-Demethyllanosterol <=> 4,4-Dimethyl-5alpha-cholesta-8-en-3beta-ol. 14-Demethyllanosterol + NADPH + H+ <=> 4,4-Dimethyl-5alpha-cholesta-8-en-3beta-ol + NADP+ (R07499, EC 1.3.1.72). Catalysed by Delta24-sterol reductase: DHCR24.
- Zymosterol <=> 5alpha-Cholesta-7,24-dien-3beta-ol (R04804, EC 5.3.3.5). Catalysed by cholestenol Delta-isomerase: EBP.
- 7-Dehydrodesmosterol <=> 7-Dehydrocholesterol. 7-Dehydrodesmosterol + NADPH + H+ <=> 7-Dehydrocholesterol + NADP+ (R07507, EC 1.3.1.72). Catalysed by Delta24-sterol reductase: DHCR24.
- Lathosterol <=> 5alpha-Cholesta-7,24-dien-3beta-ol. Lathosterol + NADP+ <=> 5alpha-Cholesta-7,24-dien-3beta-ol + NADPH + H+ (R05703, EC 1.3.1.72). Catalysed by Delta24-sterol reductase: DHCR24.
- Cholesterol <=> Desmosterol. Cholesterol + NADP+ <=> Desmosterol + H+ + NADPH (R01457, EC 1.3.1.72). Catalysed by Delta24-sterol reductase: DHCR24.
- Cholesterol <=> Cholesterol ester. Acyl-CoA + Cholesterol <=> CoA + Cholesterol ester (R01461, EC 2.3.1.26). Catalysed by sterol O-acyltransferase: SOAT1 (105530478), SOAT2 (105555056).
- Cholesterol ester => Cholesterol. Cholesterol ester + H2O <=> Cholesterol + Fatty acid (R01462, EC 3.1.1.13). Catalysed by lysosomal acid lipase/cholesteryl ester hydrolase: LIPA (105528565); bile salt-stimulated lipase: CEL (105542945).
- Calcidiol => Secalciferol. Calcidiol + 2 Reduced adrenal ferredoxin + 2 H+ + Oxygen <=> Secalciferol + 2 Oxidized adrenal ferredoxin + H2O (R09516, EC 1.14.15.16). Catalysed by vitamin D3 24-hydroxylase: CYP24A1 (105538302).
- Calcitriol => Calcitetrol. Calcitriol + 2 Reduced adrenal ferredoxin + 2 H+ + Oxygen <=> Calcitetrol + 2 Oxidized adrenal ferredoxin + H2O (R09515, EC 1.14.15.16). Catalysed by vitamin D3 24-hydroxylase: CYP24A1.

## Modules complete in this genome
- Cholecalciferol biosynthesis (M00103)
- Cholesterol biosynthesis, FPP => cholesterol (M00101)
